# Integrated stress response (ISR) signaling pathway - Desulfitobacterium hafniense DCB-2
KEGG pathway dhd04156
Organism: Desulfitobacterium hafniense DCB-2 (Prokaryotes > Bacteria > Clostridia > Desulfitobacterium)
Genes are placed on KEGG's reference pathway by orthology. The organism may not use every step.
Class: Cellular Processes > Cell growth and death

Genes
Dhaf_R0023: tRNA-Met [K14230]
Dhaf_R0034: tRNA-Met [K14230]
Dhaf_R0043: tRNA-Met [K14230]
Dhaf_R0049: tRNA-Met [K14230]
Dhaf_R0058: tRNA-Met [K14230]
Dhaf_R0083: tRNA-Met [K14230]
Dhaf_4299: chaperone protein DnaK [K04043]
Dhaf_0716: chaperonin Cpn60/TCP-1 [K04077; EC 5.6.1.7]
Dhaf_0719: chaperonin Cpn60/TCP-1 [K04077; EC 5.6.1.7]
Dhaf_0735: chaperonin Cpn60/TCP-1 [K04077; EC 5.6.1.7]
Dhaf_0740: chaperonin GroEL [K04077; EC 5.6.1.7]
Dhaf_1406: chaperonin GroEL [K04077; EC 5.6.1.7]
